Organism: Rattus norvegicus (translated from human by orthology)
Evidence: text mining, prediction, high-throughput screens or automatic expansion of pathway diagrams; not curated as such by hand

Text-mined or predicted regulation:
1. Mtor acts on [this gene product] [REACH; PMID 35018792]
2. Bmal1 induces transcription of [this gene product] [ExTRI, GEREDB; PMID 12691740, 16020918, 16507766, 16687287, 16980631, 19341811, 19605937, 22936566]
3. Bhlhe40 induces transcription of [this gene product] [ExTRI; PMID 12397359, 14581485, 14672706]
4. [this gene product] induces transcription of [this gene product] [ExTRI; PMID 16507766, 17204240, 20124474]
5. Bhlhe41 induces transcription of [this gene product] [ExTRI; PMID 12397359]
6. Id2 (DNA-binding protein inhibitor ID-2) induces transcription of [this gene product] [ExTRI; PMID 20861012]
7. Mta1 induces transcription of [this gene product] [ExTRI; PMID 24089055]
8. Myc (Myc proto-oncogene protein) induces transcription of [this gene product] [ExTRI; PMID 16507766]
9. Nr0b2 (Nuclear receptor subfamily 0 group B member 2) induces transcription of [this gene product] [ExTRI; PMID 17204240]
10. Transcription factors without a cited paper, each regulates transcription of [this gene product]: A0A8I5ZMQ8, E2f4, Ets1, Fos, Foxa1, Hnf4a, Tfap2c [PAZAR, DoRothEA confidence D]; A6IQQ6, Arid2, Nfyb, Relb [ReMap, DoRothEA confidence D]

Target: Clock
Identifier: A0A0G2K8N0